# Ubiquitin mediated proteolysis - Lingula anatina
KEGG pathway lak04120
Organism: Lingula anatina (Eukaryotes > Animals > other Protostomes > Brachiopoda)
Projected from a reference pathway through KEGG orthologs, so not all of it need apply to this organism.
Class: Genetic Information Processing > Folding, sorting and degradation

Genes
- 106162602: ubiquitin-60S ribosomal protein L40 [K08770]
- 106152458: ubiquitin-40S ribosomal protein S27a [K02977]
- 106157859: ubiquitin-40S ribosomal protein S27a [K02977]
- 106174753: ubiquitin-like modifier-activating enzyme 1 [K03178; EC 6.2.1.45]
- 106166394: SUMO-activating enzyme subunit 1 isoform X1 [K10684; EC 6.2.1.45]
- 106160449: SUMO-activating enzyme subunit 2 [K10685; EC 6.2.1.45]
- 106169757: SUMO-activating enzyme subunit 2 isoform X1 [K10685; EC 6.2.1.45]
- 106180312: NEDD8-activating enzyme E1 catalytic subunit isoform X1 [K10686; EC 6.2.1.64]
- 106152612: ubiquitin-like modifier-activating enzyme 6 [K10699; EC 6.2.1.45]
- 106156986: ubiquitin-conjugating enzyme E2-17 kDa isoform X1 [K10573; EC 2.3.2.23]
- 106177726: ubiquitin-conjugating enzyme E2 C-like [K06688; EC 2.3.2.23]
- 106168143: ubiquitin-conjugating enzyme E2-17 kDa [K06689; EC 2.3.2.23]
- 106168144: ubiquitin-conjugating enzyme E2-17 kDa-like [K06689; EC 2.3.2.23]
- 106168145: ubiquitin-conjugating enzyme E2-17 kDa-like [K06689; EC 2.3.2.23]
- 106161840: ubiquitin-conjugating enzyme E2 E3 [K20217; EC 2.3.2.23]
- 106169935: ubiquitin-conjugating enzyme E2 E1 [K20217; EC 2.3.2.23]
- 106181376: ubiquitin-conjugating enzyme E2 E1-like [K20217; EC 2.3.2.23]
- 106163324: NEDD8-conjugating enzyme UBE2F-like [K10687; EC 2.3.2.34]
- 106163766: NEDD8-conjugating enzyme UBE2F [K10687; EC 2.3.2.34]
- 106158342: ubiquitin-conjugating enzyme E2 G1 [K10575; EC 2.3.2.23]
- 106174552: ubiquitin-conjugating enzyme E2 G2 [K04555; EC 2.3.2.23]
- 106175419: ubiquitin-conjugating enzyme E2 H [K10576; EC 2.3.2.23]
- 106159735: SUMO-conjugating enzyme UBC9-B isoform X1 [K10577]
- 106159739: SUMO-conjugating enzyme UBC9-B [K10577]
- 106176480: ubiquitin-conjugating enzyme E2 J1 [K10578; EC 2.3.2.23]
- 106161538: ubiquitin-conjugating enzyme E2 J2 [K04554; EC 2.3.2.23]
- 106173336: ubiquitin-conjugating enzyme E2 K [K04649; EC 2.3.2.23]
- 106173341: ubiquitin-conjugating enzyme E2 K-like [K04649; EC 2.3.2.23]
- 106179987: ubiquitin-conjugating enzyme E2 L3 [K04552; EC 2.3.2.23]
- 106168757: NEDD8-conjugating enzyme Ubc12 [K10579; EC 2.3.2.34]
- 106176643: NEDD8-conjugating enzyme Ubc12 [K10579; EC 2.3.2.34]
- 106164042: ubiquitin-conjugating enzyme E2 N [K10580; EC 2.3.2.23]
- 106174980: (E3-independent) E2 ubiquitin-conjugating enzyme UBE2O [K10581; EC 2.3.2.24]
- 106173066: ubiquitin-conjugating enzyme E2 Q2 [K10582; EC 2.3.2.23]
- 106181933: ubiquitin-conjugating enzyme E2 25 [K10582; EC 2.3.2.23]
- 106168959: ubiquitin-conjugating enzyme E2 R2 [K02207; EC 2.3.2.23]
- 106160341: ubiquitin-conjugating enzyme E2 S isoform X1 [K10583; EC 2.3.2.23]
- 106161905: ubiquitin-conjugating enzyme E2 S-like isoform X1 [K10583; EC 2.3.2.23]
- 106151868: ubiquitin-conjugating enzyme E2 U [K10584; EC 2.3.2.23]
- 106169942: ubiquitin-conjugating enzyme E2 W [K10688; EC 2.3.2.23, 2.3.2.25]
- 106151076: ubiquitin-conjugating enzyme E2 Z-like [K10585; EC 2.3.2.23]
- 106176995: ubiquitin-conjugating enzyme E2 Z [K10585; EC 2.3.2.23]
- 106178764: baculoviral IAP repeat-containing protein 6 [K10586; EC 2.3.2.23]
- 106174565: ubiquitin-protein ligase E3A-like [K10587; EC 2.3.2.26]
- 106175639: ubiquitin-protein ligase E3B-like [K10588; EC 2.3.2.26]
- 106177100: ubiquitin-protein ligase E3C [K10589; EC 2.3.2.26]
- 106161242: E3 ubiquitin-protein ligase SMURF2 [K04678; EC 2.3.2.26]
- 106177109: E3 ubiquitin-protein ligase SMURF2-like isoform X1 [K04678; EC 2.3.2.26]
- 106151787: E3 ubiquitin-protein ligase Su(dx) isoform X1 [K05633; EC 2.3.2.26]
- 106179131: E3 ubiquitin-protein ligase TRIP12 isoform X1 [K10590; EC 2.3.2.26]
- 106179840: E3 ubiquitin-protein ligase TRIP12-like [K10590; EC 2.3.2.26]
- 106154247: E3 ubiquitin-protein ligase NEDD4 [K10591; EC 2.3.2.26]
- 106174264: E3 ubiquitin-protein ligase HUWE1 [K10592; EC 2.3.2.26]
- 106154737: E3 ubiquitin-protein ligase HERC2-like [K10595; EC 2.3.2.26]
- 106167903: E3 ubiquitin-protein ligase HERC2-like [K10595; EC 2.3.2.26]
- 106164222: probable E3 ubiquitin-protein ligase HERC4 isoform X1 [K10615; EC 2.3.2.26]
- 106164917: ubiquitin conjugation factor E4 A [K10596; EC 2.3.2.27]
- 106175438: ubiquitin conjugation factor E4 B [K10597; EC 2.3.2.27]
- LOC106167357 (106167357): E3 ubiquitin-protein ligase CHIP [K09561; EC 2.3.2.27]
- 106174765: peptidyl-prolyl cis-trans isomerase-like 2 [K10598; EC 5.2.1.8]
- 106174805: peptidyl-prolyl cis-trans isomerase-like 2 [K10598; EC 5.2.1.8]
- 106152565: pre-mRNA-processing factor 19 [K10599; EC 2.3.2.27]
- 106153668: RING finger protein 37 [K10600; EC 2.3.2.27]
- 106177307: E3 ubiquitin-protein ligase CBL-B [K04707; EC 2.3.2.27]
- 106166390: E3 ubiquitin-protein ligase parkin isoform X1 [K04556; EC 2.3.2.31]
- 106182012: E3 ubiquitin-protein ligase SIAH1 [K04506; EC 2.3.2.27]
- 106154806: TNF receptor-associated factor 6 [K03175; EC 2.3.2.27]
- 106168821: TNF receptor-associated factor 6 isoform X1 [K03175; EC 2.3.2.27]
- 106170548: mitogen-activated protein kinase kinase kinase 1-like [K04416; EC 2.7.11.25]
- 106177880: mitogen-activated protein kinase kinase kinase 1-like [K04416; EC 2.7.11.25]
- 106151621: E3 ubiquitin-protein ligase RFWD2-like [K10143; EC 2.3.2.27]
- 106171499: E3 ubiquitin-protein ligase RFWD2 [K10143; EC 2.3.2.27]
- 106165055: RING finger and CHY zinc finger domain-containing protein 1 isoform X1 [K10144; EC 2.3.2.27]
- 106150804: baculoviral IAP repeat-containing protein 7-like [K16060]
- 106151930: uncharacterized protein LOC106151930 [K16060]
- 106155253: uncharacterized protein LOC106155253 [K16060]
- 106158848: baculoviral IAP repeat-containing protein 2-like [K16060]
- 106161372: baculoviral IAP repeat-containing protein 3-like [K16060]
- 106161657: baculoviral IAP repeat-containing protein 7-like [K16060]
- 106161667: baculoviral IAP repeat-containing protein 3-like [K16060]
- 106166089: baculoviral IAP repeat-containing protein 7-like [K16060]
- 106167218: inhibitor of apoptosis protein-like [K16060]
- 106167829: uncharacterized protein LOC106167829 [K16060]
- 106171206: baculoviral IAP repeat-containing protein 7-A-like [K16060]
- 106172562: baculoviral IAP repeat-containing protein 7-like [K16060]
- 106177680: baculoviral IAP repeat-containing protein 7-like [K16060]
- 106178953: E3 ubiquitin-protein ligase XIAP-like [K16060]
- 106179841: baculoviral IAP repeat-containing protein 7-like [K16060]
- 106181899: baculoviral IAP repeat-containing protein 3-like [K16060]
- 106181906: baculoviral IAP repeat-containing protein 3-like [K16060]
- 106161698: baculoviral IAP repeat-containing protein 7-A-like [K04725; EC 2.3.2.27]
- 106158122: baculoviral IAP repeat-containing protein 2-like [K16061]
- 106160950: baculoviral IAP repeat-containing protein 2-like [K16061]
- 106168653: baculoviral IAP repeat-containing protein 7-B-like [K16061]
- 106171282: inhibitor of apoptosis protein-like [K16061]
- 106179842: baculoviral IAP repeat-containing protein 3-like [K16061]
- LOC106166555 (106166555): E3 ubiquitin-protein ligase synoviolin A [K10601; EC 2.3.2.27]
- LOC106171898 (106171898): E3 ubiquitin-protein ligase FANCL [K10606; EC 2.3.2.27]
- 106153512: E3 ubiquitin-protein ligase TRIM37-like [K10608; EC 2.3.2.27]
- 106161360: E3 ubiquitin-protein ligase TRIM37 [K10608; EC 2.3.2.27]
- 106150763: RING-box protein 1 [K03868; EC 2.3.2.32]
- LOC106151079 (106151079): cullin-1 [K03347]
- 106170279: cullin-1 [K03347]
- LOC106181029 (106181029): S-phase kinase-associated protein 1 [K03094]
- 106160796: F-box/WD repeat-containing protein 1A isoform X1 [K03362]
- 106171246: S-phase kinase-associated protein 2 isoform X1 [K03875]
- LOC106150632 (106150632): F-box/WD repeat-containing protein 7 [K10260]
- 106160857: F-box/WD repeat-containing protein 7 [K10260]
- LOC106162354 (106162354): F-box/WD repeat-containing protein sel-10 [K10260]
- LOC106164732 (106164732): F-box/WD repeat-containing protein 7 isoform X1 [K10260]
- LOC106169633 (106169633): F-box/WD repeat-containing protein 7 [K10260]
- 106160642: F-box only protein 4 [K10291]
- 106151911: cullin-2 [K03870]
- 106165645: elongin-C [K03872]
- 106181977: elongin-B [K03873]
- 106163863: von Hippel-Lindau disease tumor suppressor [K03871]
- 106175781: von Hippel-Lindau disease tumor suppressor [K03871]
- 106175783: von Hippel-Lindau disease tumor suppressor-like [K03871]
- LOC106171394 (106171394): cullin-3-A [K03869]
- 106151256: kelch-like ECH-associated protein 1 isoform X1 [K10456]
- 106174131: kelch-like ECH-associated protein 1 isoform X1 [K10456]
- 106152263: kelch-like protein 32 [K10447]
- 106157298: kelch-like protein 13 [K10447]
- 106158473: kelch-like protein 9 [K10447]
- 106161852: kelch-like protein 13 [K10447]
- 106162533: kelch-like protein 32 [K10447]
- 106165165: kelch-like protein 13 [K10447]
- 106171758: kelch-like protein 9 [K10447]
- 106175820: kelch-like protein 26 [K10447]
- 106159540: rho-related BTB domain-containing protein 1 [K07868]
- 106169343: rho-related protein racA-like isoform X1 [K07868]
- 106180270: cullin-4A [K10609]
- 106164639: DNA damage-binding protein 1 isoform X1 [K10610]
- 106171869: DNA damage-binding protein 2 isoform X2 [K10140]
- 106168472: DNA excision repair protein ERCC-8 [K10570]
- 106168473: DNA excision repair protein ERCC-8-like [K10570]
- 106170620: DET1 homolog [K10571]
- 106176765: RING-box protein 2 [K10611]
- 106168837: cullin-5-like [K10612]
- 106175940: F-box/WD repeat-containing protein 8 [K10264]
- 106168831: anaphase-promoting complex subunit 11-like isoform X1 [K03358]
- 106157064: anaphase-promoting complex subunit 2 [K03349]
- 106180132: anaphase-promoting complex subunit 2-like [K03349]
- 106150812: cell division cycle protein 20 homolog isoform X1 [K03363]
- 106162974: cell division cycle protein 20 homolog [K03363]
- 106173161: cell division cycle protein 20 homolog [K03363]
- 106176347: cell division cycle protein 20 homolog [K03363]
- 106173024: fizzy-related protein homolog isoform X1 [K03364]
- 106163017: anaphase-promoting complex subunit 1 [K03348]
- 106170865: anaphase-promoting complex subunit 1-like [K03348]
- 106153901: cell division cycle protein 27 homolog isoform X1 [K03350]
- 106168564: anaphase-promoting complex subunit 4-like [K03351]
- 106156200: anaphase-promoting complex subunit 5-like [K03352]
- 106161197: anaphase-promoting complex subunit 5 [K03352]
- 106174427: cell division cycle protein 16 homolog [K03353]
- 106168202: cell division cycle protein 23 homolog [K03355]
- 106168426: anaphase-promoting complex subunit 10 [K03357]
- LOC112042538 (112042538): anaphase-promoting complex subunit 13-like [K12456]
- 106157480: anaphase-promoting complex subunit 15B-like [K25228]
